phaeogem Pelvetia canaliculata: propanoate fermentation to 2-methylbutanoate
Organism: Pelvetia canaliculata
3 reactions and 13 genes.

1. (2S,3S)-3-hydroxy-2-methylbutanoyl-CoA:NAD+ oxidoreductase
   NAD+ + (2S,3S)-3-hydroxy-2-methylbutanoyl-CoA <=> H+ + NADH + 2-methylacetoacetyl-CoA  (cytosol)
   Genes: (P_canaliculata_contig15545_6922_1) or (P_canaliculata_contig203_10183_1)

2. acetyl-CoA C-acyltransferase
   2-methylacetoacetyl-CoA + CoA <=> propanoyl-CoA + acetyl-CoA  (cytosol)
   Genes: (P_canaliculata_contig3065_13676_1) or (P_canaliculata_contig5434_18383_1) or (P_canaliculata_contig487_17462_1 and P_canaliculata_contig357_14864_1) or (P_canaliculata_contig18765_9442_1) or (P_canaliculata_contig4_15759_1) or (P_canaliculata_contig18452_9314_1)

3. 2-methyl branched chain acyl-CoA dehydrogenase
   (2S)-2-methylbutanoyl-CoA + an oxidized electron-transfer flavoprotein + H+ <=> (E)-2-methylcrotonoyl-CoA + a reduced electron-transfer flavoprotein  (cytosol)
   Genes: (P_canaliculata_contig928_23270_1 and P_canaliculata_contig22013_10837_1) or (P_canaliculata_contig39099_15581_1 and P_canaliculata_contig39099_15582_1) or (P_canaliculata_contig22013_10837_1) or (P_canaliculata_contig39099_15582_1) or (P_canaliculata_contig39099_15581_1)

Genes: P_canaliculata_contig15545_6922_1, P_canaliculata_contig203_10183_1, P_canaliculata_contig928_23270_1, P_canaliculata_contig22013_10837_1, P_canaliculata_contig39099_15581_1, P_canaliculata_contig39099_15582_1, P_canaliculata_contig3065_13676_1, P_canaliculata_contig5434_18383_1, P_canaliculata_contig487_17462_1, P_canaliculata_contig357_14864_1, P_canaliculata_contig18765_9442_1, P_canaliculata_contig4_15759_1, P_canaliculata_contig18452_9314_1